Urea degradation in Lentinus brumalis

Class: Nitrogen metabolism. Proteins placed by automatic annotation (unreviewed entries).

Other members. Genes: OH76DRAFT_1467929 (A0A371DYF0)
